Organism: Physcomitrium patens
Source: MapMan bin assignment (MapMan 3, cosmoss V1.6)

Genes assigned to this bin (3):
- Pp1s254_25V6.1
- Pp1s27_130V6.1
- Pp1s3_520V6.1

MapMan bin: PS > lightreaction > other electron carrier (ox/red) > plastocyanin
Identifier: 1.1.5.1
Parent bin: PS > lightreaction > other electron carrier (ox/red)
